Peptidoglycan biosynthesis - Francisella persica
KEGG pathway fper00550
Organism: Francisella persica (Prokaryotes > Bacteria > other Gammaproteobacteria > Francisella)
Derived from the reference map by orthology, which does not show that the pathway is active here.
Class: Metabolism > Glycan biosynthesis and metabolism

Reactions:
  UDP-N-acetyl-alpha-D-glucosamine => UDP-N-acetyl-3-(1-carboxyvinyl)-D-glucosamine. Phosphoenolpyruvate + UDP-N-acetyl-alpha-D-glucosamine <=> UDP-N-acetyl-3-(1-carboxyvinyl)-D-glucosamine + Orthophosphate (R00660, EC 2.5.1.7). Catalysed by UDP-N-acetylglucosamine 1-carboxyvinyltransferase: ACH24_04565.
  UDP-N-acetyl-3-(1-carboxyvinyl)-D-glucosamine => UDP-N-acetylmuramate. UDP-N-acetylmuramate + NAD+ <=> UDP-N-acetyl-3-(1-carboxyvinyl)-D-glucosamine + NADH + H+ (R03191, EC 1.3.1.98). Catalysed by UDP-N-acetylmuramate dehydrogenase: murB (ACH24_04560).
  UDP-N-acetylmuramate => UDP-N-acetylmuramoyl-L-alanine. ATP + UDP-N-acetylmuramate + L-Alanine <=> ADP + Orthophosphate + UDP-N-acetylmuramoyl-L-alanine (R03193, EC 6.3.2.8). Catalysed by UDP-N-acetylmuramate--alanine ligase: ACH24_06045.
  UDP-N-acetylmuramoyl-L-alanine => UDP-N-acetylmuramoyl-L-alanyl-D-glutamate. ATP + UDP-N-acetylmuramoyl-L-alanine + D-Glutamate <=> ADP + Orthophosphate + UDP-N-acetylmuramoyl-L-alanyl-D-glutamate (R02783, EC 6.3.2.9). Catalysed by UDP-N-acetylmuramoylalanine--D-glutamate ligase: ACH24_01635.
  UDP-N-acetylmuramoyl-L-alanyl-gamma-D-glutamyl-L-lysine + D-Alanyl-D-alanine => UDPMurNAc(oyl-L-Ala-D-gamma-Glu-L-Lys-D-Ala-D-Ala). ATP + UDP-N-acetylmuramoyl-L-alanyl-gamma-D-glutamyl-L-lysine + D-Alanyl-D-alanine <=> ADP + Orthophosphate + UDPMurNAc(oyl-L-Ala-D-gamma-Glu-L-Lys-D-Ala-D-Ala) (R04573, EC 6.3.2.10). Catalysed by UDP-N-acetylmuramoyl-tripeptide--D-alanyl-D-alanine ligase: ACH24_01570.
  UDPMurNAc(oyl-L-Ala-D-gamma-Glu-L-Lys-D-Ala-D-Ala) + di-trans,poly-cis-Undecaprenyl phosphate => MurAc(oyl-L-Ala-D-gamma-Glu-L-Lys-D-Ala-D-Ala)-diphospho-undecaprenol. UDPMurNAc(oyl-L-Ala-D-gamma-Glu-L-Lys-D-Ala-D-Ala) + di-trans,poly-cis-Undecaprenyl phosphate <=> UMP + MurAc(oyl-L-Ala-D-gamma-Glu-L-Lys-D-Ala-D-Ala)-diphospho-undecaprenol (R05629, EC 2.7.8.13). Catalysed by phospho-N-acetylmuramoyl-pentapeptide-transferase: ACH24_01630.
  MurAc(oyl-L-Ala-D-gamma-Glu-L-Lys-D-Ala-D-Ala)-diphospho-undecaprenol => Undecaprenyl-diphospho-N-acetylmuramoyl-(N-acetylglucosamine)-L-alanyl-gamma-D-glutamyl-L-lysyl-D-alanyl-D-alanine. MurAc(oyl-L-Ala-D-gamma-Glu-L-Lys-D-Ala-D-Ala)-diphospho-undecaprenol + UDP-N-acetyl-alpha-D-glucosamine <=> Undecaprenyl-diphospho-N-acetylmuramoyl-(N-acetylglucosamine)-L-alanyl-gamma-D-glutamyl-L-lysyl-D-alanyl-D-alanine + UDP (R05662, EC 2.4.1.227). Catalysed by UDP-N-acetylglucosamine--N-acetylmuramyl-(pentapeptide) pyrophosphoryl-undecaprenol N-acetylglucosamine transferase: ACH24_03975.
  UDP-N-acetylmuramoyl-L-alanyl-D-glutamate => UDP-N-acetylmuramoyl-L-alanyl-gamma-D-glutamyl-meso-2,6-diaminopimelate. ATP + UDP-N-acetylmuramoyl-L-alanyl-D-glutamate + meso-2,6-Diaminoheptanedioate <=> ADP + Orthophosphate + UDP-N-acetylmuramoyl-L-alanyl-gamma-D-glutamyl-meso-2,6-diaminopimelate (R02788, EC 6.3.2.13). Catalysed by UDP-N-acetylmuramoyl-L-alanyl-D-glutamate--2,6-diaminopimelate ligase: ACH24_01565.
  UDP-N-acetylmuramoyl-L-alanyl-gamma-D-glutamyl-meso-2,6-diaminopimelate + D-Alanyl-D-alanine => UDP-N-acetylmuramoyl-L-alanyl-D-glutamyl-6-carboxy-L-lysyl-D-alanyl-D-alanine. ATP + UDP-N-acetylmuramoyl-L-alanyl-gamma-D-glutamyl-meso-2,6-diaminopimelate + D-Alanyl-D-alanine <=> ADP + Orthophosphate + UDP-N-acetylmuramoyl-L-alanyl-D-glutamyl-6-carboxy-L-lysyl-D-alanyl-D-alanine (R04617, EC 6.3.2.10). Catalysed by UDP-N-acetylmuramoyl-tripeptide--D-alanyl-D-alanine ligase: ACH24_01570.
  UDP-N-acetylmuramoyl-L-alanyl-D-glutamyl-6-carboxy-L-lysyl-D-alanyl-D-alanine + di-trans,poly-cis-Undecaprenyl phosphate => Undecaprenyl-diphospho-N-acetylmuramoyl-L-alanyl-D-glutamyl-meso-2,6-diaminopimeloyl-D-alanyl-D-alanine. UDP-N-acetylmuramoyl-L-alanyl-D-glutamyl-6-carboxy-L-lysyl-D-alanyl-D-alanine + di-trans,poly-cis-Undecaprenyl phosphate <=> UMP + Undecaprenyl-diphospho-N-acetylmuramoyl-L-alanyl-D-glutamyl-meso-2,6-diaminopimeloyl-D-alanyl-D-alanine (R05630, EC 2.7.8.13). Catalysed by phospho-N-acetylmuramoyl-pentapeptide-transferase: ACH24_01630.
  Undecaprenyl-diphospho-N-acetylmuramoyl-L-alanyl-D-glutamyl-meso-2,6-diaminopimeloyl-D-alanyl-D-alanine => Undecaprenyl-diphospho-N-acetylmuramoyl-(N-acetylglucosamine)-L-alanyl-D-glutamyl-meso-2,6-diaminopimeloyl-D-alanyl-D-alanine. Undecaprenyl-diphospho-N-acetylmuramoyl-L-alanyl-D-glutamyl-meso-2,6-diaminopimeloyl-D-alanyl-D-alanine + UDP-N-acetyl-alpha-D-glucosamine <=> Undecaprenyl-diphospho-N-acetylmuramoyl-(N-acetylglucosamine)-L-alanyl-D-glutamyl-meso-2,6-diaminopimeloyl-D-alanyl-D-alanine + UDP (R05032, EC 2.4.1.227). Catalysed by UDP-N-acetylglucosamine--N-acetylmuramyl-(pentapeptide) pyrophosphoryl-undecaprenol N-acetylglucosamine transferase: ACH24_03975.
  UDP-N-acetyl-3-(1-carboxyvinyl)-D-glucosamine => UDP-N-acetylmuramate. UDP-N-acetylmuramate + NADP+ <=> UDP-N-acetyl-3-(1-carboxyvinyl)-D-glucosamine + NADPH + H+ (R03192, EC 1.3.1.98). Catalysed by UDP-N-acetylmuramate dehydrogenase: murB.
  D-Alanine <=> D-Alanyl-D-alanine. ATP + 2 D-Alanine <=> ADP + Orthophosphate + D-Alanyl-D-alanine (R01150, EC 6.3.2.4). Catalysed by D-alanine-D-alanine ligase: ACH24_05705.
  trans,trans-Farnesyl diphosphate => di-trans,poly-cis-Undecaprenyl diphosphate. trans,trans-Farnesyl diphosphate + 8 Isopentenyl diphosphate <=> di-trans,poly-cis-Undecaprenyl diphosphate + 8 Diphosphate (R06447, EC 2.5.1.31). Catalysed by undecaprenyl diphosphate synthase: ACH24_05375.

Other genes on the map:
  ACH24_01900: cell division protein [K03587; EC 3.4.16.4]
  ACH24_02450: D-alanyl-D-alanine carboxypeptidase [K07258; EC 3.4.16.4]
  ACH24_03180: D-Ala-D-Ala carboxypeptidase [K07259; EC 3.4.16.4, 3.4.21.-]
  ACH24_02490: D-Ala-D-Ala carboxypeptidase [K07259; EC 3.4.16.4, 3.4.21.-]
  ACH24_02605: D-alanyl-D-alanine carboxypeptidase [K07260; EC 3.4.17.14]
